2509240.3 (emmamglass/ProbioticsAndWomensHealth): Starch and sucrose metabolism
Organism: Blautia faecicola
17 reactions and 47 genes.
The model file names no subsystems; reactions are grouped by the subsystem or pathway that their identifiers have in BiGG, VMH, KEGG or MetaCyc, so a group may be only a fragment of its pathway.
Gene identifiers with a prefix, such as blau:DQQ01_00020, appear to be sequence matches in KEGG and can belong to other species.

reaction | equation | compartment | EC | gene rule | PMID
Beta-Fructofuranosidase | 6-Phosphosucrose + H2O <=> D-glucose-6-phosphate + D-Fructose | cytosol | 3.2.1.26 | blau:DQQ01_00020 or bhan:CGC63_02225 or bpro:PMF13cell1_05059 | -
Sucrose:Phosphate Alpha-D-Glucosyltransferase | Phosphate + Sucrose <=> Glucose-1-phosphate + D-Fructose | cytosol | 2.4.1.7 | csh:Closa_0589 | -
1,4-alpha-D-Glucan:orthophosphate alpha-D-glucosyltransferase | Amylose + Glucose-1-phosphate <=> Starch + Phosphate | cytosol | 2.4.1.1 | cts:Ctha_0907 or amy:ADJ76_04560 or blau:DQQ01_15065 or bhan:CGC63_00850 or blau:DQQ01_15445 or blau:DQQ01_15075 or let:O77CONTIG1_04657 | -
Adenosine Diphosphate Glucose Pyrophosphorylase | ATP + Glucose-1-phosphate => ADPglucose + PPi | cytosol | 2.7.7.27 | bhan:CGC63_14225 or rto:RTO_03450 or rto:RTO_03460 or rum:CK1_17000 or spon:HME9304_00711 | -
Ctp:Alpha-D-Glucose-1-Phosphate Cytidylyltransferase | CTP + Glucose-1-phosphate <=> CDP-glucose + PPi | cytosol | 2.7.7.33 | rob:CK5_15500 | -
R06088 | Sucrose + H2O <=> ALPHA-D-GLUCOSE + FRUCTOSE | cytosol | 3.2.1.20, 3.2.1.26, 3.2.1.48 | blau:DQQ01_00020 or bhan:CGC63_02225 or anm:GFC28_1849 or bpro:PMF13cell1_05059 or pbp:STSP1_01651 or rus:RBI_I01130 or byl:A4V09_16015 or ccel:CCDG5_0774 or bhan:CGC63_02690 or gsr:GS3922_12440 | -
Isomaltose 6-alpha-D-glucanohydrolase | Brachiose + H2O <=> beta-D-Glucose + ALPHA-D-GLUCOSE | cytosol | 3.2.1.10 | csh:Closa_0872 or bhan:CGC63_12385 or rob:CK5_14400 or hor:Hore_22530 or cpat:CLPA_c18070 | -
Cellobiose Glucohydrolase | CELB + H2O <=> 2 beta-D-Glucose | cytosol | 3.2.1.21 | now:GBF35_11770 or ere:EUBREC_2879 or rix:RO1_19090 or noa:BKM31_32915 or rho:RHOM_16780 or psei:GCE65_08370 or byl:A4V09_09430 or bpro:PMF13cell1_00941 or mfol:DXT68_14260 or lxy:O159_27230 | -
Maltose-6'-phosphate 6-phosphoglucohydrolase | maltose-6-phosphate + H2O <=> ALPHA-D-GLUCOSE + 6-O-phosphonato-alpha-D-glucopyranose | cytosol | 3.2.1.122 | elp:P12B_c3817 | -
Alpha,Alpha-Trehalose-6-Phosphate Phosphoglucohydrolase | Trehalose 6-phosphate + H2O <=> ALPHA-D-GLUCOSE + 6-O-phosphonato-alpha-D-glucopyranose | cytosol | 3.2.1.122 | elp:P12B_c3817 | -
maltose glucohydrolase | Maltose + H2O <=> 2 ALPHA-D-GLUCOSE | cytosol | 3.2.1.20 | anm:GFC28_1849 or pbp:STSP1_01651 or rus:RBI_I01130 or byl:A4V09_16015 or ccel:CCDG5_0774 or bhan:CGC63_02690 or gsr:GS3922_12440 | -
Hexokinase | ATP + FRUCTOSE <=> ADP + H+ + 6-O-phosphonato-beta-D-fructofuranose | cytosol | 2.7.1.1, 2.7.1.4 | cthm:CFE_0367 or csh:Closa_2874 | -
D-Glucoside glucohydrolase | D-Glucoside + H2O <=> ROH + D-Glucose | cytosol | 3.2.1.21 | now:GBF35_11770 or ere:EUBREC_2879 or rix:RO1_19090 or noa:BKM31_32915 or rho:RHOM_16780 or psei:GCE65_08370 or byl:A4V09_09430 or bpro:PMF13cell1_00941 or mfol:DXT68_14260 or lxy:O159_27230 | -
beta-D-Glucose 1-phosphate 1,6-phosphomutase | beta-D-Glucose 1-phosphate <=> beta-D-Glucose 6-phosphate | cytosol | 5.4.2.6 | esu:EUS_01420 or aarg:Aargi30884_05980 | -
Maltose alpha-D-glucosylmutase | Maltose <=> TRHL | cytosol | 5.4.99.16 | gvh:HMPREF9231_1307 | -
Udp-Glucuronate Decarboxylase | H+ + UDPglucuronate => UDP-xylose + CO2 | cytosol | 4.1.1.35 | pof:GS400_17160 | -
Protein-N(pai)-phosphohistidine:sugar N(pai)-phosphotransferase | Maltose + Protein N-pros-phosphohistidine <=> maltose-6-phosphate + Protein histidine | cytosol | 2.7.1.69 | caer:CSV91_06825 | -